EMBL GEMs Lysobacter daejeonensis GH1 9: Nucleotide Salvage Pathway
Organism: Lysobacter daejeonensis GH1 9
85 reactions and 51 genes.
The model file names no subsystems; reactions are grouped by the subsystem or pathway that their identifiers have in BiGG, VMH, KEGG or MetaCyc, so a group may be only a fragment of its pathway.

reaction | equation | compartment | EC | gene rule | PMID
Adenylate kinase | AMP + ATP <=> 2 ADP | cytosol | 2.7.4.3 | WP_036136654.1 | -
Adentylate kinase (GTP) | AMP + GTP <=> ADP + GDP | cytosol | 2.7.4.4 | WP_036136654.1 | -
Adenylate cyclase | ATP => CAMP + Diphosphate | cytosol | 4.6.1.1 | WP_084087120.1 | -
3',5'-cyclic-nucleotide phosphodiesterase | CAMP + H2O => AMP + H+ | cytosol | 3.1.4.53 | WP_036137944.1 | -
AMP nucleosidase | AMP + H2O => Adenine + Alpha-D-Ribose 5-phosphate | cytosol | 3.2.2.4 | WP_036137138.1 | -
Adenine phosphoribosyltransferase | Adenine + 5-Phospho-alpha-D-ribose 1-diphosphate => AMP + Diphosphate | cytosol | 2.4.2.8 | WP_036138354.1 | -
Purine-nucleoside phosphorylase (Adenosine) | Adenosine + Phosphate <=> Adenine + Alpha-D-Ribose 1-phosphate | cytosol | 2.4.2.1 | WP_036134183.1 | -
Purine-nucleoside phosphorylase (Deoxyadenosine) | Deoxyadenosine + Phosphate <=> 2-Deoxy-D-ribose 1-phosphate + Adenine | cytosol | 2.4.2.1 | WP_036134183.1 | -
Deoxyuridine phosphorylase | Deoxyuridine + Phosphate <=> 2-Deoxy-D-ribose 1-phosphate + Uracil | cytosol | 2.4.2.4 | WP_036133562.1 or WP_036134183.1 | -
Purine-nucleoside phosphorylase (Deoxyguanosine) | Deoxyguanosine + Phosphate <=> 2-Deoxy-D-ribose 1-phosphate + Guanine | cytosol | 2.4.2.4 | WP_036134183.1 | -
Purine-nucleoside phosphorylase (Deoxyinosine) | Deoxyinosine + Phosphate <=> 2-Deoxy-D-ribose 1-phosphate + Hypoxanthine | cytosol | 2.4.2.4 | WP_036134183.1 | -
Thymidine phosphorylase | Phosphate + Thymidine <=> 2-Deoxy-D-ribose 1-phosphate + Thymine | cytosol | 2.4.2.4 | WP_036133562.1 | -
Hypoxanthine phosphoribosyltransferase (Hypoxanthine) | Hypoxanthine + 5-Phospho-alpha-D-ribose 1-diphosphate => IMP + Diphosphate | cytosol | 2.4.2.8 | WP_036135406.1 | -
5'-nucleotidase (IMP) | H2O + IMP => Inosine + Phosphate | cytosol | 3.1.3.5 | WP_036135219.1 or WP_052108122.1 | -
Inosine hydrolase | H2O + Inosine => Hypoxanthine + D-Ribose | cytosol | 3.2.2.8 | WP_036135653.1 | -
Purine-nucleoside phosphorylase (Inosine) | Inosine + Phosphate <=> Hypoxanthine + Alpha-D-Ribose 1-phosphate | cytosol | 2.4.2.15 | WP_036134183.1 | -
Purine-nucleoside phosphorylase (Guanosine) | Guanosine + Phosphate <=> Guanine + Alpha-D-Ribose 1-phosphate | cytosol | 2.4.2.15 | WP_036134183.1 | -
Guanine deaminase | Guanine + H+ + H2O => Ammonium + Xanthine | cytosol | 3.5.4.3 | WP_036139170.1 | -
Purine-nucleoside phosphorylase (Xanthosine) | Phosphate + Xanthosine <=> Alpha-D-Ribose 1-phosphate + Xanthine | cytosol | 2.4.2.1 | WP_036134183.1 | -
Guanine phosphoribosyltransferase | Guanine + 5-Phospho-alpha-D-ribose 1-diphosphate => GMP + Diphosphate | cytosol | 2.4.2.8 | WP_036135406.1 or WP_036138354.1 | -
Guanylate kinase (GMP:ATP) | ATP + GMP <=> ADP + GDP | cytosol | 2.7.4.8 | WP_036135771.1 | -
5'-nucleotidase (GMP) | GMP + H2O => Guanosine + Phosphate | cytosol | 3.1.3.5 | WP_036135219.1 | -
Uracil phosphoribosyltransferase | 5-Phospho-alpha-D-ribose 1-diphosphate + Uracil => Diphosphate + UMP | cytosol | 2.4.2.9 | WP_036134050.1 | -
5'-nucleotidase (UMP) | H2O + UMP => Phosphate + Uridine | cytosol | 3.1.3.5 | WP_036135219.1 or WP_036139904.1 or WP_052108122.1 | -
UMP kinase | ATP + UMP <=> ADP + UDP | cytosol | 2.7.4.4 | WP_036133726.1 or WP_036134162.1 | -
Ap4A synthetase | 2 ATP + H+ => P1,P4-Bis(5'-adenosyl) tetraphosphate + Diphosphate | cytosol | 2.7.7 | WP_036133344.1 | -
Ap4A hydrolase | P1,P4-Bis(5'-adenosyl) tetraphosphate + H2O => 2 ADP + 2 H+ | cytosol | 3.6.1.41 | WP_036138313.1 | -
ATP amine hydrolysis (spontaneous) | ATP + H+ + H2O => ITP + Ammonium | cytosol | 3.5.4.18 | none (spontaneous) | -
Adentylate kinase (ITP) | AMP + ITP <=> ADP + IDP | cytosol | - | WP_036136654.1 | -
Nucleoside-triphosphatase (ITP) | H2O + ITP => H+ + IDP + Phosphate | cytosol | 3.6.1.5 | WP_084087405.1 | -
Nucleoside triphosphate pyrophosphorylase (itp) | H2O + ITP => H+ + IMP + Diphosphate | cytosol | 3.6.1.8 | WP_036135669.1 | -
Cytosine deaminase | Cytosine + H+ + H2O => Ammonium + Uracil | cytosol | 3.5.4.1 | WP_036133668.1 | -
Cytidylate kinase (CMP) | ATP + CMP <=> ADP + CDP | cytosol | 2.7.4.25 | WP_036133726.1 or WP_036134162.1 | -
Nucleoside-diphosphate kinase (ATP:CDP) | ATP + CDP <=> ADP + CTP | cytosol | 2.7.4.6 | WP_036133688.1 | -
Nucleoside-triphosphatase (CTP) | CTP + H2O => CDP + H+ + Phosphate | cytosol | 3.6.1.5 | WP_084087405.1 | -
Ribonucleoside-diphosphate reductase (CDP) | CDP + Reduced thioredoxin => DCDP + H2O + Oxidized thioredoxin | cytosol | 1.17.4.1 | WP_036139911.1 or WP_036140492.1 or (WP_036135742.1 and WP_084087252.1) | -
Cytidylate kinase (dCMP) | ATP + DCMP <=> ADP + DCDP | cytosol | 2.7.4.25 | WP_036133726.1 or WP_036134162.1 | -
Nucleoside-diphosphate kinase (ATP:dCDP) | ATP + DCDP <=> ADP + DCTP | cytosol | 2.7.4.6 | WP_036133688.1 | -
DCTP deaminase | DCTP + H+ + H2O => DUTP + Ammonium | cytosol | 3.5.4.13 | WP_036134938.1 | -
DUTP diphosphatase | DUTP + H2O => DUMP + H+ + Diphosphate | cytosol | 3.6.1.23 | WP_036138090.1 | -
5'-nucleotidase (dUMP) | DUMP + H2O => Deoxyuridine + Phosphate | cytosol | 3.1.3.89 | WP_036135219.1 or WP_036139904.1 or WP_052108122.1 | -
Deoxyuridine kinase (ATP:Deoxyuridine) | ATP + Deoxyuridine => ADP + DUMP + H+ | cytosol | 2.7.1.21 | WP_036140286.1 | -
Thymidylate synthase | DUMP + 5,10-Methylenetetrahydrofolate => 7,8-Dihydrofolate + DTMP | cytosol | 2.1.1.45 | WP_036138316.1 | -
DTMP kinase | ATP + DTMP <=> ADP + DTDP | cytosol | 2.7.4.9 | WP_036135376.1 | -
Nucleoside-diphosphate kinase (ATP:dTDP) | ATP + DTDP <=> ADP + DTTP | cytosol | 2.7.4.6 | WP_036133688.1 | -
Nucleoside triphosphate pyrophosphorylase (dttp) | DTTP + H2O => DTMP + H+ + Diphosphate | cytosol | 3.6.1.19 | WP_084087635.1 | -
5'-nucleotidase (dTMP) | DTMP + H2O => Phosphate + Thymidine | cytosol | 3.1.3.89 | WP_036135219.1 or WP_036139904.1 or WP_052108122.1 | -
Thymidine kinase (ATP:thymidine) | ATP + Thymidine => ADP + DTMP + H+ | cytosol | 2.7.1.21 | WP_036140286.1 | -
Uridylate kinase (dUMP) | ATP + DUMP <=> ADP + DUDP | cytosol | 2.7.4.9 | WP_036134162.1 | -
Nucleoside-diphosphate kinase (ATP:dUDP) | ATP + DUDP <=> ADP + DUTP | cytosol | 2.7.4.6 | WP_036133688.1 | -
Nucleoside triphosphate pyrophosphorylase (dctp) | DCTP + H2O => DCMP + H+ + Diphosphate | cytosol | 3.6.1.65 | WP_084087635.1 | -
5'-nucleotidase (dCMP) | DCMP + H2O => Deoxycytidine + Phosphate | cytosol | 3.1.3.89 | WP_036135219.1 or WP_052108122.1 | -
Nucleoside triphosphate pyrophosphorylase (ctp) | CTP + H2O => CMP + H+ + Diphosphate | cytosol | 3.6.1.8 | WP_084087635.1 | -
Diguanylate cyclase | 2 GTP => 2 Diphosphate + Cyclic diguanosine monophosphate | cytosol | - | WP_036134073.1 or WP_036134480.1 or WP_036138119.1 or WP_036138860.1 or WP_052107953.1 or WP_052107987.1 or WP_052108123.1 or WP_052108176.1 or WP_084087308.1 or WP_084087449.1 or WP_084087554.1 or WP_084087567.1 or WP_084087642.1 or WP_084087709.1 | -
GTP amine hydrolysis (spontaneous) | GTP + H+ + H2O => Ammonium + XTP | cytosol | - | none (spontaneous) | -
Nucleoside triphosphate pyrophosphorylase (xtp) | H2O + XTP => H+ + Diphosphate + Xanthosine 5'-phosphate | cytosol | 3.6.1.66 | WP_036135669.1 | -
5'-nucleotidase (XMP) | H2O + Xanthosine 5'-phosphate => Phosphate + Xanthosine | cytosol | 3.1.3.5 | WP_036135219.1 or WP_052108122.1 | -
Xanthosine hydrolase | H2O + Xanthosine => D-Ribose + Xanthine | cytosol | 3.2.2.1 | WP_036135653.1 | -
Guanylate cyclase | GTP => 3',5'-Cyclic GMP + Diphosphate | cytosol | 4.6.1.2 | WP_084087120.1 | -
3',5'-cyclic-nucleotide phosphodiesterase | 3',5'-Cyclic GMP + H2O => GMP + H+ | cytosol | 3.1.4.35 | WP_036137944.1 | -
Linear diguanylate phosphodiesterase | H2O + 5-Phosphoguanylyl(3->5)guanosine => 2 GMP + H+ | cytosol | - | - | -
Nucleoside-diphosphate kinase (ATP:GDP) | ATP + GDP <=> ADP + GTP | cytosol | 2.7.4.6 | WP_036133688.1 | -
Nucleoside-diphosphate kinase (ATP:UDP) | ATP + UDP <=> ADP + UTP | cytosol | 2.7.4.6 | WP_036133688.1 | -
Nucleoside triphosphate pyrophosphorylase (utp) | H2O + UTP => H+ + Diphosphate + UMP | cytosol | 3.6.1.8 | WP_084087635.1 | -
Nicotinate-nucleotide adenylyltransferase | ATP + H+ + Nicotinate D-ribonucleotide <=> Deamino-NAD+ + Diphosphate | cytosol | 2.7.7.18 | WP_036138733.1 or WP_052107804.1 | -
5'-nucleotidase (CMP) | CMP + H2O => Cytidine + Phosphate | cytosol | 3.1.3.91 | WP_036135219.1 or WP_052108122.1 | -
5'-nucleotidase (AMP) | AMP + H2O => Adenosine + Phosphate | cytosol | 3.1.3.5 | WP_036135219.1 or WP_052108122.1 | -
Adenosine kinase | Adenosine + ATP => ADP + AMP + H+ | cytosol | 2.7.1.74 | WP_036136654.1 or WP_036140340.1 | -
Nucleoside-triphosphatase (GTP) | GTP + H2O => GDP + H+ + Phosphate | cytosol | 3.6.5.6 | WP_084087405.1 | -
Nucleoside triphosphate pyrophosphorylase (gtp) | GTP + H2O => GMP + H+ + Diphosphate | cytosol | 3.6.1.8 | WP_084087635.1 | -
Nucleoside triphosphate pyrophosphorylase (atp) | ATP + H2O => AMP + H+ + Diphosphate | cytosol | 3.6.1.8 | WP_084087635.1 | -
Ribonucleoside-diphosphate reductase (ADP) | ADP + Reduced thioredoxin => DADP + H2O + Oxidized thioredoxin | cytosol | 1.17.4.1 | WP_036139911.1 or WP_036140492.1 or (WP_036135742.1 and WP_084087252.1) | -
Deoxyadenylate kinase | ATP + DAMP <=> ADP + DADP | cytosol | 2.7.4.3 | WP_036136654.1 or WP_036137186.1 | -
Nucleoside-diphosphate kinase (ATP:dADP) | ATP + DADP <=> ADP + DATP | cytosol | 2.7.4.6 | WP_036133688.1 | -
DATP amine hydrolysis (spontaneous) | DATP + H+ + H2O => DITP + Ammonium | cytosol | - | none (spontaneous) | -
Nucleoside triphosphate pyrophosphorylase (ditp) | DITP + H2O => DIMP + H+ + Diphosphate | cytosol | 3.6.1.66 | WP_036135669.1 | -
5'-nucleotidase (dIMP) | DIMP + H2O => Deoxyinosine + Phosphate | cytosol | - | WP_036135219.1 | -
Nucleoside triphosphate pyrophosphorylase (datp) | DATP + H2O => DAMP + H+ + Diphosphate | cytosol | 3.6.1.19 | WP_084087635.1 | -
5'-nucleotidase (dAMP) | DAMP + H2O => Deoxyadenosine + Phosphate | cytosol | 3.1.3.89 | WP_036135219.1 or WP_052108122.1 | -
Ribonucleoside-diphosphate reductase (GDP) | GDP + Reduced thioredoxin => DGDP + H2O + Oxidized thioredoxin | cytosol | 1.17.4.1 | WP_036139911.1 or WP_036140492.1 or (WP_036135742.1 and WP_084087252.1) | -
Deoxyguanylate kinase (dGMP:ATP) | ATP + DGMP <=> ADP + DGDP | cytosol | 2.7.4.8 | WP_036135771.1 | -
Nucleoside-diphosphate kinase (ATP:dGDP) | ATP + DGDP <=> ADP + DGTP | cytosol | 2.7.4.6 | WP_036133688.1 | -
Nucleoside triphosphate pyrophosphorylase (dgtp) | DGTP + H2O => DGMP + H+ + Diphosphate | cytosol | 3.6.1.19 | WP_084087635.1 | -
5'-nucleotidase (dGMP) | DGMP + H2O => Deoxyguanosine + Phosphate | cytosol | 3.1.3.89 | WP_036135219.1 or WP_052108122.1 | -
Ribonucleoside-diphosphate reductase (UDP) | Reduced thioredoxin + UDP => DUDP + H2O + Oxidized thioredoxin | cytosol | 1.17.4.1 | WP_036139911.1 or WP_036140492.1 or (WP_036135742.1 and WP_084087252.1) | -

Genes: WP_036136654.1, WP_084087120.1, WP_036140340.1, WP_036138354.1, WP_036137138.1, WP_036138313.1, WP_036133344.1, WP_036133668.1, WP_036133726.1, WP_036134162.1, WP_036137186.1, WP_036134938.1, WP_036135771.1, WP_036134073.1, WP_036134480.1, WP_036138119.1, WP_036138860.1, WP_052107953.1, WP_052107987.1, WP_052108123.1, WP_052108176.1, WP_084087308.1, WP_084087449.1, WP_084087554.1, WP_084087567.1, WP_084087642.1, WP_084087709.1, WP_036135376.1, WP_036140286.1, WP_036133562.1, WP_036134183.1, WP_036138090.1, WP_036139170.1, WP_036135406.1, WP_036135653.1, WP_036133688.1, WP_036138733.1, WP_052107804.1, WP_036135219.1, WP_036139904.1, WP_052108122.1, WP_084087405.1, WP_084087635.1, WP_036135669.1, WP_036137944.1, WP_036139911.1, WP_036140492.1, WP_036135742.1, WP_084087252.1, WP_036138316.1, WP_036134050.1